A KEGG organism pathway
Organism: Aquipseudomonas campi (Prokaryotes > Bacteria > other Gammaproteobacteria > Aquipseudomonas)
Genes are placed on KEGG's reference pathway by orthology. The organism may not use every step.

[Reactions]
- Acetyl-CoA <=> Acetoacetyl-CoA. 2 Acetyl-CoA <=> CoA + Acetoacetyl-CoA (R00238, EC 2.3.1.9). Catalysed by acetyl-CoA C-acetyltransferase: HNE05_13210, HNE05_15000, HNE05_03385, HNE05_09105, HNE05_09610.
- (S)-3-Hydroxy-3-methylglutaryl-CoA => Acetoacetate + Acetyl-CoA. (S)-3-Hydroxy-3-methylglutaryl-CoA <=> Acetyl-CoA + Acetoacetate (R01360, EC 4.1.3.4). Catalysed by hydroxymethylglutaryl-CoA lyase: HNE05_07940.
- 4-Aminobutanoate <=> Succinate semialdehyde. 4-Aminobutanoate + 2-Oxoglutarate <=> Succinate semialdehyde + L-Glutamate (R01648, EC 2.6.1.19). Catalysed by 5-aminovalerate/4-aminobutyrate aminotransferase: gabT (HNE05_17175).
- Succinate semialdehyde => Succinate. Succinate semialdehyde + NAD+ + H2O <=> Succinate + NADH + H+ (R00713, EC 1.2.1.16). Catalysed by succinate-semialdehyde dehydrogenase / glutarate-semialdehyde dehydrogenase: gabD (HNE05_17180).
- Succinate semialdehyde => Succinate. Succinate semialdehyde + NADP+ + H2O <=> Succinate + NADPH + H+ (R00714, EC 1.2.1.16, 1.2.1.79). Catalysed by succinate-semialdehyde dehydrogenase / glutarate-semialdehyde dehydrogenase: gabD.
- Acetoacetate <=> Acetoacetyl-CoA. Succinyl-CoA + Acetoacetate <=> Succinate + Acetoacetyl-CoA (R00410, EC 2.8.3.5). Catalysed by 3-oxoacid CoA-transferase subunit A: HNE05_09185; 3-oxoacid CoA-transferase subunit B: HNE05_09180.
- Acetoacetate => Acetoacetyl-CoA. ATP + Acetoacetate + CoA <=> AMP + Diphosphate + Acetoacetyl-CoA (R01357, EC 6.2.1.16). Catalysed by acetoacetyl-CoA synthetase: HNE05_07945.
- Succinate <=> Fumarate. Quinone + Succinate <=> Hydroquinone + Fumarate (R02164, EC 1.3.5.1). Catalysed by succinate dehydrogenase flavoprotein subunit: HNE05_07245; succinate dehydrogenase iron-sulfur subunit: HNE05_07250; succinate dehydrogenase cytochrome b subunit: sdhC (HNE05_07235); succinate dehydrogenase membrane anchor subunit: sdhD (HNE05_07240).
- Pyruvate => (S)-2-Acetolactate. (S)-2-Acetolactate + CO2 <=> 2 Pyruvate (R00226, EC 2.2.1.6). Catalysed by acetolactate synthase I/II/III large subunit: HNE05_02415; acetolactate synthase I/III small subunit: ilvN (HNE05_02420).
- Crotonoyl-CoA <=> (S)-3-Hydroxybutanoyl-CoA. (S)-3-Hydroxybutanoyl-CoA <=> Crotonoyl-CoA + H2O (R03026, EC 4.2.1.17). Catalysed by 3-hydroxyacyl-CoA dehydrogenase / enoyl-CoA hydratase / 3-hydroxybutyryl-CoA epimerase: HNE05_09605; 3-hydroxyacyl-CoA dehydrogenase / enoyl-CoA hydratase / 3-hydroxybutyryl-CoA epimerase / enoyl-CoA isomerase: fadB (HNE05_05530).
- (S)-3-Hydroxybutanoyl-CoA <=> Acetoacetyl-CoA. (S)-3-Hydroxybutanoyl-CoA + NAD+ <=> Acetoacetyl-CoA + NADH + H+ (R01975, EC 1.1.1.35). Catalysed by 3-hydroxyacyl-CoA dehydrogenase / enoyl-CoA hydratase / 3-hydroxybutyryl-CoA epimerase: HNE05_09605; 3-hydroxyacyl-CoA dehydrogenase / enoyl-CoA hydratase / 3-hydroxybutyryl-CoA epimerase / enoyl-CoA isomerase: fadB.
- (S)-3-Hydroxybutanoyl-CoA <=> (R)-3-Hydroxybutanoyl-CoA (R03276, EC 5.1.2.3). Catalysed by 3-hydroxyacyl-CoA dehydrogenase / enoyl-CoA hydratase / 3-hydroxybutyryl-CoA epimerase: HNE05_09605; 3-hydroxyacyl-CoA dehydrogenase / enoyl-CoA hydratase / 3-hydroxybutyryl-CoA epimerase / enoyl-CoA isomerase: fadB.
- (R)-3-Hydroxybutanoyl-CoA <=> Crotonoyl-CoA. (R)-3-Hydroxybutanoyl-CoA <=> Crotonoyl-CoA + H2O (R03027, EC 4.2.1.55). Catalysed by 3-hydroxybutyryl-CoA dehydratase: HNE05_04145.
- (R)-3-Hydroxybutanoyl-CoA <=> Poly-beta-hydroxybutyrate. n (R)-3-Hydroxybutanoyl-CoA <=> Poly-beta-hydroxybutyrate + n CoA (R04254, EC 2.3.1.304). Catalysed by poly[(R)-3-hydroxyalkanoate] polymerase subunit PhaC: phaC (HNE05_15785), phaC (HNE05_15795), HNE05_09190.
- Glutaconyl-1-CoA => Crotonoyl-CoA. Glutaconyl-1-CoA <=> Crotonoyl-CoA + CO2 (R03028, EC 1.3.8.6, 7.2.4.5). Catalysed by carboxybiotin decarboxylase: HNE05_02690.

[Compounds on the reference map, across all species]
Pyruvate; Acetyl-CoA; L-Glutamate; 2-Oxoglutarate; Succinate; Succinyl-CoA; Fumarate; Methanol; Butanoyl-CoA; Acetoacetate; Acetone; Succinate semialdehyde; Butanoic acid; Acetoacetyl-CoA; 4-Aminobutanoate; (S)-3-Hydroxy-3-methylglutaryl-CoA; (R)-Malate; Diacetyl; (R)-Acetoin; Crotonoyl-CoA; 4-Hydroxybutanoic acid; (R)-3-Hydroxybutanoate; (S)-3-Hydroxybutanoyl-CoA; Maleic acid; Butanal; (S)-Acetoin; Propan-2-ol; Vinylacetyl-CoA; Glutaconyl-1-CoA; Butanoylphosphate; 2-Hydroxyglutarate; (R,R)-Butane-2,3-diol; (S,S)-Butane-2,3-diol; 2-Hydroxyglutaryl-CoA; (R)-3-Hydroxybutanoyl-CoA; (R)-3-((R)-3-Hydroxybutanoyloxy)butanoate; (S)-2-Acetolactate; 1-Butanol; Poly-beta-hydroxybutyrate; 3-Butynoate; 3-Butyn-1-al; 3-Butyn-1-ol; 4-Hydroxybutyryl-CoA; Methyl acetate; meso-2,3-Butanediol; Propane; Butane

This pathway is Butanoate metabolism - Aquipseudomonas campi.
KEGG pathway pcam00650
Class: Metabolism > Carbohydrate metabolism

[Related pathways]
- Glycolysis / Gluconeogenesis; Citrate cycle (TCA cycle); Alanine, aspartate and glutamate metabolism; Arginine and proline metabolism; Pyruvate metabolism; Vitamin B6 metabolism
